Pyrimidine biosynthesis in Bacillus cereus ATCC 14579

Genome GCF_000007825.1 (Bacilli); 9 of 10 orthologous groups present.

- PyrB, Asparta (COG0540; Hte carbamoyltransferase, catalytic subunit): BC_RS19395 (WP_000018849.1, 304 aa)
- AllB, Dihydroorotase (COG0044; EC 3.5.2.3): BC_RS19390 (WP_001108367.1, 428 aa)
- PyrD, Dihydroorotate dehydrogenase (COG0167; EC 1.3.5.2): BC_RS19370 (WP_001081049.1, 309 aa)
- PyrE, Orotate phosphoribosyltransferase (COG0461; EC 2.4.2.10): BC_RS19360 (WP_000711440.1, 210 aa)
- PyrF, Orotidine-5'-phosphate decarboxylase (COG0284; EC 4.1.1.23): BC_RS19365 (WP_000083510.1, 238 aa)
- Adk, Adenylate kinase (COG0563; EC 2.7.4.3): BC_RS00775 (WP_001048989.1, 216 aa), BC_RS14000 (WP_000720561.1, 167 aa)
- PyrH, Uridylate kinase (COG0528; EC 2.7.4.22): BC_RS08665 (WP_001248059.1, 247 aa), BC_RS19060 (WP_000042668.1, 240 aa)
- Ndk, Nucleoside diphosphate kinase (COG0105; EC 2.7.4.6): BC_RS07515 (WP_000415883.1, 148 aa)
- PyrG, CTP synthase (UTP-ammonia lyase) (COG0504; EC 6.3.4.2): BC_RS26625 (WP_000170460.1, 535 aa)
Not found in this genome: PyrC (COG0418)
